Organism: Tripterygium wilfordii
Source: MapMan bin assignment (PLAZA 5.0)

Subgroup 1 (4):
TWI81G1013, TWI09G1104, TWI59G0036, TWI39G0641

Subgroup 2 (6):
TWI79G1072, TWI56G1481, TWI36G0573, TWI15G0421, TWI31G1384, TWI38G0278

MapMan bin: RNA biosynthesis > transcriptional regulation > NIN-like  transcription factor superfamily
Identifier: 15.5.6
Parent bin: RNA biosynthesis > transcriptional regulation
Child terms with annotated genes: RNA biosynthesis > transcriptional regulation > NIN-like  transcription factor superfamily > transcription factor (RKD) (4); RNA biosynthesis > transcriptional regulation > NIN-like  transcription factor superfamily > transcription factor (NLP) (6)
